# Lipid metabolism > phytosterol biosynthesis > plant sterol pathway > sterol delta24 reductase

Organism: Gossypium hirsutum
Source: MapMan bin assignment (PLAZA 5.0)

Genes assigned to this bin (2):
- Gohir.A13G026100
- Gohir.D13G024700

Identifier: 5.5.1.7
Parent bin: Lipid metabolism > phytosterol biosynthesis > plant sterol pathway
